Organism: Mus musculus
Source: Rat Genome Database disease ontology annotations
Evidence codes: ISO sequence orthology

Genes annotated directly (1):
- Tti2 (TELO2 interacting protein 2): ISO from OMIM; ISO from ClinVar PMID:21937992

Disease: autosomal recessive intellectual developmental disorder 39
An autosomal recessive intellectual developmental disorder that has material basis in homozygous mutation in the TTI2 gene on chromosome 8p12.
Identifier: DOID:0081204
Synonyms: Mental Retardation, Autosomal Recessive 39; MRT39; SEVERE INTELLECTUAL DISABILITY-SHORT STATURE-BEHAVIORAL ABNORMALITIES-FACIAL DYSMORPHISM SYNDROME; TTI2-RELATED CONDITION
Parent terms: is a autosomal recessive intellectual developmental disorder
